A KEGG organism pathway
Organism: Brevibacterium linens BS258 (Prokaryotes > Bacteria > Actinomycetota > Brevibacterium)
Projected from a reference pathway through KEGG orthologs, so not all of it need apply to this organism.

Reactions
* alpha-D-Ribose 1-methylphosphonate 5-triphosphate => alpha-D-Ribose 1-methylphosphonate 5-phosphate. alpha-D-Ribose 1-methylphosphonate 5-triphosphate + H2O <=> alpha-D-Ribose 1-methylphosphonate 5-phosphate + Diphosphate (R10186, EC 3.6.1.63). Catalysed by alpha-D-ribose 1-methylphosphonate 5-triphosphate diphosphatase: A2T55_11220.
* N-Monomethyl-2-aminoethylphosphonate => Phosphonoacetaldehyde. N-Monomethyl-2-aminoethylphosphonate + Oxygen + H2O <=> Phosphonoacetaldehyde + Methylamine + Hydrogen peroxide (R13384, EC 1.5.3.27). Catalysed by 2-(methylaminoethyl)phosphonate oxidase: A2T55_01785.
* 2-Aminoethylphosphonate => Phosphonoacetaldehyde. 2-Aminoethylphosphonate + Oxygen + H2O <=> Phosphonoacetaldehyde + Ammonia + Hydrogen peroxide (R13389, EC 1.5.3.27). Catalysed by 2-(methylaminoethyl)phosphonate oxidase: A2T55_01785.

Name of this pathway: Phosphonate and phosphinate metabolism - Brevibacterium linens BS258
KEGG pathway bly00440
Class: Metabolism > Metabolism of other amino acids
